EMBL GEMs Oceanicola litoreus DSM 29440: Exchange and demand reactions
Organism: Oceanicola litoreus DSM 29440
160 reactions.

Boundary reactions, extracellular space, both ways: D-Glucose; H2O; 2',3'-Cyclic AMP; 2',3'-Cyclic CMP; 2',3'-Cyclic GMP; 2',3'-Cyclic UMP; H+; 2-Phosphoglycolate; 3,4-Dihydroxybenzoate; L-Leucine; 3'-AMP; 3'-cmp; 3'-GMP; 3'-UMP; 4-Aminobenzoate; 4-Hydroxybenzaldehyde; 4-Hydroxybenzoate; L-Alanine; Chloride; Dextrin; L-Arabinose; Acetaldehyde; Acetate; Choline; Phosphate; Adenosine; Ammonium; L-Cysteine; D-Alanine; L-Glutamine; Glycine; L-Arginine; Cys-Gly; Maltose; N-Acetyl-D-glucosamine(anhydrous)N-Acetylmuramic acid; D Arabinose; Fe3+; L-Lysine; Ornithine; L-Aspartate; Arsenite; Arsenate; Potassium; Methanol; Butanesulfonate; Butyrate (n-C4:0); Benzaldehyde; Benzoate; Calcium; 1,5-Diaminopentane; Catechol; Choline sulfate; Magnesium; Mn2+; Co2+; Zinc; Succinate; Formate; Oxalate; CO2; Coniferol; Cu2+; Cu+; O2; L-Glutamate; Cytidine; Decanoate (n-C10:0); D-Lactate; Deoxyribose; D-Serine; D-Galacturonate; Ethanolamine; Ethanol; H2; Fe2+; Enterochelin; Fe-enterobactin; Formamide; Folate; D-Fructose; D-Galactose; L-Galactonate; D-Galactonate; D Galactarate; D-Galactarate; Galactitol; D-Gluconate; D-Glucarate; D-Glucuronate; Glycerol 3-phosphate; Glycine betaine; Glycerol; Guanosine; Guanine; Hydrogen sulfide; 3-hydroxycinnamic acid; L-Histidine; 4-Hydroxyphenylacetate; 3-(3-hydroxy-phenyl)propionate; Hypoxanthine; Hexanoate (n-C6:0); Taurine; Isobutyrate; L-Isoleucine; KDO(2)-lipid IV(A); Lactose; D-Malate; Maltoheptaose; D-Mannose 1-phosphate; Two linked disacharide pentapeptide murein units (uncrosslinked, middle of chain); Two disacharide linked murein units, pentapeptide crosslinked tetrapeptide (A2pm->D-ala) (middle of chain); Three disacharide linked murein units (pentapeptide crosslinked tetrapeptide (A2pm->D-ala) tetrapeptide corsslinked tetrapeptide (A2pm->D-ala)) (middle of chain); Two disacharide linked murein units, tetrapeptide corsslinked tetrapeptide (A2pm->D-ala) (middle of chain); Three disacharide linked murein units (tetrapeptide crosslinked tetrapeptide (A2pm->D-ala) & tetrapeptide corsslinked tetrapeptide (A2pm->D-ala)) (middle of chain); Two linked disacharide pentapeptide and tetrapeptide murein units (uncrosslinked, middle of chain); Two linked disacharide tetrapeptide murein units (uncrosslinked, middle of chain); Two linked disacharide tetrapeptide and tripeptide murein units (uncrosslinked, middle of chain); Two linked disacharide pentapeptide and tripeptide murein units (uncrosslinked, middle of chain); Melibiose; L-Methionine; Molybdate; Methanesulfonate; NMN; Nitrite; Nitrate; Uridine; Undecaprenyl diphosphate galactose-rhamnose-mannose-abequose-acetyl; Octanoate (n-C8:0); Phenylacetic acid; Propionate (n-C3:0); L-Prolinylglycine; Putrescine; Pyridoxine; Pyruvate; Sulfate; L-Valine; Raffinose; Spermidine; Urea; D-Ribose; L-Rhamnose; Salmochelin-S4-Fe-III; Salmochelin-S4; D-Sorbitol; Sulfite; Sulfur; Sucrose; L-tartrate; Thiamin; Toluene.

Boundary reactions, extracellular space, both ways: Trehalose; Thiosulfate; Vanillin; D-Xylose.

Boundary reactions, cytosol, leaves the system: 2-Octaprenyl-6-hydroxyphenol; 5'-deoxyribose; Bis-molybdopterin guanine dinucleotide; Heme O; Lipoate (protein bound); Siroheme.